L-methionine biosynthesis via salvage pathway in Desulfotomaculum nigrificans CO-1-SRB

Class: Amino-acid biosynthesis. Proteins placed by automatic annotation (unreviewed entries).

Sub-pathway: L-methionine from S-methyl-5-thio-alpha-D-ribose 1-phosphate
Step 1 of 6: S-methyl-5-thioribose-1-phosphate isomerase (EC 5.3.1.23). Genes: mtnA (Desca_1093, F6B359)
  5-(methylsulfanyl)-alpha-D-ribose 1-phosphate = 5-(methylsulfanyl)-D-ribulose 1-phosphate [RHEA:19989]
